Organism: Secale cereale
Source: MapMan bin assignment (PLAZA 5.0)

Phosphoenolpyruvate (PEP) carboxylase activity (8):
GWHGASIY025891, GWHGASIY012556, GWHGASIY032212, GWHGASIY015986, GWHGASIY034149, GWHGASIY031845, GWHGASIY039753, GWHGASIY014217

NAD-dependent malate dehydrogenase (1):
GWHGASIY001830

MapMan bin: Photosynthesis > CAM/C4 photosynthesis
Identifier: 1.4
Parent bin: Photosynthesis
Child terms with annotated genes: Photosynthesis > CAM/C4 photosynthesis > phosphoenolpyruvate (PEP) carboxylase activity (8); Photosynthesis > CAM/C4 photosynthesis > NAD-dependent malate dehydrogenase (1)
